CTP biosynthesis via de novo pathway in Liquorilactobacillus cacaonum DSM 21116

Class: Pyrimidine metabolism. Proteins placed by automatic annotation (unreviewed entries).

Sub-pathway: UDP from UMP (UMPK route)
Step 1 of 1: UMP kinase (EC 2.7.4.22). Genes: pyrH (FC80_GL001064, A0A0R2CSE8)
  UMP + ATP = UDP + ADP [RHEA:24400]

Sub-pathway: CTP from UDP
Step 2 of 2: CTP synthase (glutamine hydrolyzing) (EC 6.3.4.2). Genes: pyrG (FC80_GL000036, A0A0R2CTL2)
  UTP + L-glutamine + ATP + H2O = CTP + L-glutamate + ADP + phosphate + 2 H(+) [RHEA:26426]
  UTP + NH4(+) + ATP = CTP + ADP + phosphate + 2 H(+) [RHEA:16597]
  L-glutamine + H2O = L-glutamate + NH4(+) [RHEA:15889]
